N(7)-methylguanine-tRNA biosynthesis in Pyramidobacter porci

Class: tRNA modification. Proteins placed by automatic annotation (unreviewed entries).

Member: tRNA (guanine(46)-N(7))-methyltransferase (EC 2.1.1.33). Genes: trmB (FYJ74_08935, A0A6L5YCS8)
  guanosine(46) in tRNA + S-adenosyl-L-methionine = N(7)-methylguanosine(46) in tRNA + S-adenosyl-L-homocysteine [RHEA:42708]
